Organism: Amborella trichopoda
Source: MapMan bin assignment (PLAZA 5.0)

Genes assigned to this bin (1):
- ATR0100G058

MapMan bin: Protein biosynthesis > ribosome biogenesis > small ribosomal subunit (SSU) > SSU processome > pre-40S ribosomal subunit nuclear assembly > assembly factor (UTP14)
Identifier: 17.1.3.2.1.11
Parent bin: Protein biosynthesis > ribosome biogenesis > small ribosomal subunit (SSU) > SSU processome > pre-40S ribosomal subunit nuclear assembly
